Organism: Subsaximicrobium wynnwilliamsii. Proteins placed by automatic annotation (unreviewed entries).

Member: UDP-3-O-(3-hydroxymyristoyl)glucosamine N-acyltransferase (EC 2.3.1.191). Genes: lpxD (ESY86_10385, A0A5C6ZGQ9), lpxD (ESY86_11640, A0A5C6ZIY3)
  a UDP-3-O-[(3R)-3-hydroxyacyl]-alpha-D-glucosamine + a (3R)-hydroxyacyl-[ACP] = a UDP-2-N,3-O-bis[(3R)-3-hydroxyacyl]-alpha-D-glucosamine + holo-[ACP] + H(+) [RHEA:53836]

Pathway: LPS lipid A biosynthesis (bacterial outer membrane biogenesis) in Subsaximicrobium wynnwilliamsii.
